Photosynthesis > photophosphorylation > photosystem II > photosynthetic acclimation > thylakoid grana stacking
Zea mays, MapMan bin assignment (PLAZA 5.0)

Identifier: 1.1.1.5.4
Parent bin: Photosynthesis > photophosphorylation > photosystem II > photosynthetic acclimation
Child terms with annotated genes: Photosynthesis > photophosphorylation > photosystem II > photosynthetic acclimation > thylakoid grana stacking > regulatory factor (RIQ) (2); Photosynthesis > photophosphorylation > photosystem II > photosynthetic acclimation > thylakoid grana stacking > regulatory factor (CURT) (10)

Photosynthesis > photophosphorylation > photosystem II > photosynthetic acclimation > thylakoid grana stacking > regulatory factor (RIQ) (2):
LOC100276623, LOC100273400

Photosynthesis > photophosphorylation > photosystem II > photosynthetic acclimation > thylakoid grana stacking > regulatory factor (CURT) (10):
LOC100191656, LOC100273445, LOC100276013, LOC100282910, LOC100283753, LOC100284177, LOC100286116, LOC100286365, LOC103627771, LOC103636627
